A KEGG organism pathway
Organism: Streptomyces huangiella (Prokaryotes > Bacteria > Actinomycetota > Streptomyces)
The steps and any description are KEGG's general ones. This genome's genes are matched to them by orthology.
Only part of this genome's gene assignments is listed here.

Interactions and regulation (reference wiring, genes placed by orthology):
* Key: -> activation, -| inhibition, => induced expression, =| repressed expression, --- binding, -+- dissociation, ..> indirect effect, -/- lost interaction, ... state change.
* D-Glucose is linked to ABVG11_05920 [crr] (relation type not given)
* ABVG11_05920 [crr] is linked to D-Glucose 6-phosphate (relation type not given)
* pfkB is linked to beta-D-Fructose 1,6-bisphosphate (relation type not given)
* Maltose/D-Glucose is linked to ABVG11_05920 [crr] (relation type not given)
* ABVG11_05920 [crr] is linked to Maltose 6'-phosphate/D-Glucose 6-phosphate (relation type not given)
* Arbutin/Salicin/Cellobiose is linked to ABVG11_05920 [crr] (relation type not given)
* ABVG11_05920 [crr] is linked to Arbutin 6-phosphate/Salicin 6-phosphate/6-Phospho-beta-D-glucosyl-(1,4)-D-glucose (relation type not given)
* alpha,alpha-Trehalose is linked to ABVG11_05920 [crr] (relation type not given)
* ABVG11_05920 [crr] is linked to alpha,alpha'-Trehalose 6-phosphate (relation type not given)
* N-Acetylmuramate is linked to ABVG11_05920 [crr] (relation type not given)
* ABVG11_05920 [crr] is linked to N-Acetylmuramic acid 6-phosphate (relation type not given)

Genes:
* pfkB (ABVG11_14985): 1-phosphofructokinase [K00882; EC 2.7.1.56]
* ABVG11_05920: PTS glucose transporter subunit IIA [K02777; EC 2.7.1.-]
* ptsP (ABVG11_03095): phosphoenolpyruvate-protein phosphotransferase (PTS system enzyme I) [K08483; EC 2.7.3.9]
* ptsP (ABVG11_05925): phosphoenolpyruvate-protein phosphotransferase (PTS system enzyme I) [K08483; EC 2.7.3.9]

Name of this pathway: Phosphotransferase system (PTS) - Streptomyces huangiella
KEGG pathway shug02060
Class: Environmental Information Processing > Membrane transport
